Target: Ccng1
Organism: Mus musculus (translated from human by orthology)
Identifier: P51945
Protein name: Cyclin-G1

Regulation collected from pathway and interaction resources:
Tp53 (Cellular tumor antigen p53) activates Ccng1 [BioGRID, HPRD, SPIKE, Wang; PMID 12642871, 12556559, 16713569]
Cdk5 (Cyclin-dependent kinase 5) acts on Ccng1 [HPRD, PhosphoPoint, SPIKE; PMID 9013862, 16189514]
Gak acts on Ccng1 [HPRD, PhosphoPoint, SPIKE; PMID 9013862, 16189514]
Tp53 (Cellular tumor antigen p53) induces transcription of Ccng1 [DoRothEA-reviews, ExTRI, KEGG, PAZAR, RegNetwork, SIGNOR, TFactS, TRED, DoRothEA confidence A; PMID 10094833, 12642871, 14581561, 16540664, 19925028, 7957050, 9233778, 9525742, 9688532, 18431400]
E2f4 (Transcription factor E2F4) regulates transcription of Ccng1 [HTRIdb; PMID 17531812]
Ets1 (Protein C-ets-1) induces transcription of Ccng1 [ExTRI, NTNU.Curated, PAZAR, DoRothEA confidence D; PMID 12145208]
Binding partners, no direction known: Ppp2ca [HPRD, Wang; PMID 11956189]; Ppp2r1a [HINT, SPIKE; PMID 17245430, 28330616]; Ptpa [HPRD, Lit-BM-17, SPIKE, Wang; PMID 8887688, 16189514]; Tnip1 [InnateDB, IntAct, Lit-BM-17; PMID 21988832, 21516116, 25416956, 31515488]